Citric Acid Cycle in Enterococcus malodoratus ATCC 43197
Subsystem of EMBL GEMs Enterococcus malodoratus ATCC 43197, a genome-scale metabolic model of Enterococcus malodoratus ATCC 43197. It holds 7 reactions and 7 genes.
The model file names no subsystems; reactions are grouped by the subsystem or pathway that their identifiers have in BiGG, VMH, KEGG or MetaCyc, so a group may be only a fragment of its pathway.

1. Oxoglutarate dehydrogenase (dihydrolipoamide S-succinyltransferase) (AKGDb), EC 2.3.1.61
   CoA + S Succinyldihydrolipoamide => Succinyl-CoA + Dihydrolipoamide  (cytosol)

2. Fumarase (FUM), EC 4.2.1.2
   Fumarate + H2O <=> L-Malate  (cytosol)
   Genes: WP_010741029.1

3. Aconitase (ACONT), EC 4.2.1.3
   Citrate <=> Isocitrate  (cytosol)
   Genes: WP_010740155.1

4. Isocitrate dehydrogenase (NADP) (ICDHyr), EC 1.1.1.42
   Isocitrate + NADP+ <=> 2-Oxoglutarate + CO2 + NADPH  (cytosol)
   Genes: WP_010740156.1

5. 2 oxoglutarate decarboxylase (OXGDC), EC 4.1.1.71
   2-Oxoglutarate + H+ => CO2 + Succinic semialdehyde  (cytosol)

6. Citrate lyase (CITL), EC 4.1.3.6
   Citrate => Acetate + Oxaloacetate  (cytosol)
   Genes: WP_010743076.1 and WP_010743077.1 and WP_010743078.1

7. Citrate synthase (CS), EC 2.3.3.3
   Acetyl-CoA + H2O + Oxaloacetate => Citrate + CoA + H+  (cytosol)
   Genes: WP_010740154.1